NAD(+) biosynthesis in Capnocytophaga granulosa

Class: Cofactor biosynthesis. Proteins placed by automatic annotation (unreviewed entries).

Sub-pathway: nicotinate D-ribonucleotide from nicotinate
Step 1 of 1: nicotinate phosphoribosyltransferase (EC 6.3.4.21). Genes: pncB (SAMN05444420_101186, A0A1H2QKQ6)
  5-phospho-alpha-D-ribose 1-diphosphate + nicotinate + ATP + H2O = nicotinate beta-D-ribonucleotide + ADP + phosphate + diphosphate [RHEA:36163]

Sub-pathway: deamido-NAD(+) from nicotinate D-ribonucleotide
Step 1 of 1: nicotinate-nucleotide adenylyltransferase (EC 2.7.7.18). Genes: nadD (SAMN05444420_101598, A0A1H2RX90)
  nicotinate beta-D-ribonucleotide + ATP + H(+) = deamido-NAD(+) + diphosphate [RHEA:22860]

Sub-pathway: NAD(+) from deamido-NAD(+) (ammonia route)
Step 1 of 1: NAD(+) synthase (EC 6.3.1.5). Genes: SAMN05444420_10673 (A0A1H2Y0Z5)
  deamido-NAD(+) + NH4(+) + ATP = AMP + diphosphate + NAD(+) + H(+) [RHEA:21188]
